Organism: Fusarium oligoseptatum. Proteins placed by automatic annotation (unreviewed entries).

Sub-pathway: L-glutamate from 2-oxoglutarate and L-glutamine (NAD(+) route)
Step 1 of 1: glutamate synthase (NADH) (EC 1.4.1.14). Genes: CEP52_008129 (A0A428TJF1)
  2 L-glutamate + NAD(+) = L-glutamine + 2-oxoglutarate + NADH + H(+) [RHEA:13753]

Pathway: L-glutamate biosynthesis via GLT pathway (amino-acid biosynthesis) in Fusarium oligoseptatum.
